Organism: Shigella flexneri 2a 301, genome GCF_000006925.2 (Gammaproteobacteria); 11 of 11 orthologous groups of one pathway present.

- PrsA, Phosphoribosylpyrophosphate synthetase (COG0462; EC 2.7.6.1): SF1210 (NP_707116.2, 315 aa)
  D-ribose 5-phosphate + ATP = 5-phospho-alpha-D-ribose 1-diphosphate + AMP + H(+)
- HisG, ATP phosphoribosyltransferase (COG0040; EC 2.4.2.17): SF2081 (NP_707914.2, 299 aa)
  1-(5-phospho-beta-D-ribosyl)-ATP + diphosphate = 5-phospho-alpha-D-ribose 1-diphosphate + ATP
- HisI2, Phosphoribosyl-ATP pyrophosphohydrolase (COG0140; EC 3.6.1.31): SF2088 (NP_707921.1, 203 aa)
  1-(5-phospho-beta-D-ribosyl)-ATP + H2O = 1-(5-phospho-beta-D-ribosyl)-5'-AMP + diphosphate + H(+)
- HisI1, Phosphoribosyl-AMP cyclohydrolase (COG0139; EC 3.5.4.19): SF2088 (NP_707921.1, 203 aa)
  1-(5-phospho-beta-D-ribosyl)-5'-AMP + H2O = 1-(5-phospho-beta-D-ribosyl)-5-[(5-phospho-beta-D-ribosylamino)methylideneamino]imidazole-4-carboxamide
- HisA, Phosphoribosylformimino-5-aminoimidazole carboxamide ribonucleotide (ProFAR) isomerase (COG0106; EC 5.3.1.16): SF2086 (NP_707919.2, 245 aa)
  1-(5-phospho-beta-D-ribosyl)-5-[(5-phospho-beta-D-ribosylamino)methylideneamino]imidazole-4-carboxamide = 5-[(5-phospho-1-deoxy-D-ribulos-1-ylimino)methylamino]-1-(5-phospho-beta-D-ribosyl)imidazole-4-carboxamide
- HisF, Imidazole glycerol-phosphate, synthase subunit (COG0107; EC 4.3.2.10): SF2087 (NP_707920.1, 258 aa)
  5-[(5-phospho-1-deoxy-D-ribulos-1-ylimino)methylamino]-1-(5-phospho-beta-D-ribosyl)imidazole-4-carboxamide + L-glutamine = D-erythro-1-(imidazol-4-yl)glycerol 3-phosphate + 5-amino-1-(5-phospho-beta-D-ribosyl)imidazole-4-carboxamide + L-glutamate + H(+)
- HisH, Imidazole glycerol-phosphate synthase, glutamine amidotransferase subunit (COG0118; EC 4.3.2.10): SF2085 (NP_707918.1, 196 aa)
  5-[(5-phospho-1-deoxy-D-ribulos-1-ylimino)methylamino]-1-(5-phospho-beta-D-ribosyl)imidazole-4-carboxamide + L-glutamine = D-erythro-1-(imidazol-4-yl)glycerol 3-phosphate + 5-amino-1-(5-phospho-beta-D-ribosyl)imidazole-4-carboxamide + L-glutamate + H(+)
- HisB2, Imidazole glycerol-phosphate dehydratase (COG0131; EC 4.2.1.19): SF2084 (NP_707917.2, 355 aa)
  D-erythro-1-(imidazol-4-yl)glycerol 3-phosphate = 3-(imidazol-4-yl)-2-oxopropyl phosphate + H2O
- HisB1/GmhB, Histidinol phosphatase, HAD superfamily (COG0241; EC 3.1.3.15): SF0191 (NP_706146.1, 191 aa), SF2084 (NP_707917.2, 355 aa)
  L-histidinol phosphate + H2O = L-histidinol + phosphate
- HIS2, Histidinol phosphatase, PHP family (COG1387; EC 3.1.3.15): SF1028 (NP_706945.1, 245 aa)
  L-histidinol phosphate + H2O = L-histidinol + phosphate
- HisD, Histidinol dehydrogenase (COG0141; EC 1.1.1.23): SF2082 (NP_707915.2, 434 aa)
  L-histidinol + 2 NAD(+) + H2O = L-histidine + 2 NADH + 3 H(+)

Pathway or system: Histidine biosynthesis.
